1944636.3 (emmamglass/ProbioticsAndWomensHealth): Glycine, serine and threonine metabolism
Organism: Parabacteroides provencensis
23 reactions and 30 genes.
The model file names no subsystems; reactions are grouped by the subsystem or pathway that their identifiers have in BiGG, VMH, KEGG or MetaCyc, so a group may be only a fragment of its pathway.
The model names genes by KEGG entries, such as pdi:BDI_1505. These are probably homologs, not this organism's own genes.

1. Rxn0-5234.M.Chlamyexp.L-Allo-Threonine (rxn38981_c), EC 4.1.2.48, 4.1.2.49, 4.1.2.5
   L-Allothreonine <-> Glycine + Acetaldehyde  (cytosol)
   Genes: pdi:BDI_1505

2. Threonine Aldolase (rxn35214_c), EC 4.1.2.5
   L-Threonine <-> Glycine + Acetaldehyde  (cytosol)
   Genes: pdi:BDI_1505

3. 5,10-Methylenetetrahydrofolate:glycine hydroxymethyltransferase (rxn38130_c), EC 2.1.2.1
   L-Serine + Tetrahydrofolate <-> H2O + Glycine + 5-10-Methylenetetrahydrofolate  (cytosol)
   Genes: pdi:BDI_1271

4. Acetyl-Coa:Glycine C-Acetyltransferase (rxn35211_c), EC 2.3.1.29
   Acetyl-CoA + Glycine <-> L-2-Amino-acetoacetate + CoA  (cytosol)
   Genes: pdi:BDI_1237

5. L-Threonine:NAD+ oxidoreductase (rxn33043_c), EC 1.1.1.103
   NAD + L-Threonine <-> NADH + H+ + L-2-Amino-acetoacetate  (cytosol)
   Genes: fek:C1H87_02770

6. Glycine-Cleavage Complex (Lipoylprotein), Mitochondrial (rxn30384_c), EC 1.4.4.2
   Glycine + H+ + Lipoylprotein <-> CO2 + S-Aminomethyldihydrolipoylprotein  (cytosol)
   Genes: pdi:BDI_0467

7. S-Aminomethyldihydrolipoylprotein:(6S)-Tetrahydrofolate Aminomethyltransferase (Ammonia-Forming) (rxn06600_c), EC 2.1.2.10
   S-Aminomethyldihydrolipoylprotein + Tetrahydrofolate <-> 5-10-Methylenetetrahydrofolate + Dihydrolipolprotein + NH3  (cytosol)
   Genes: parc:CI960_05055

8. dihydrolipoylprotein:NAD+ oxidoreductase (rxn30386_c), EC 1.8.1.4
   NAD + Dihydrolipolprotein <-> Lipoylprotein + NADH + H+  (cytosol)
   Genes: pdi:BDI_0690 or psyh:D0S48_01245 or pdi:BDI_3052

9. Homoserine Dehydrogenase (rxn27933_c), EC 1.1.1.3
   L-Homoserine + NAD <-> NADH + H+ + L-Aspartate4-semialdehyde  (cytosol)
   Genes: pdi:BDI_0261

10. Aspartate-Semialdehyde Dehydrogenase (rxn33374_c), EC 1.2.1.11
   NADPH + H+ + 4-Phospho-L-aspartate <-> NADP + Phosphate + L-Aspartate4-semialdehyde  (cytosol)
   Genes: pdi:BDI_3269 or kci:CKCE_0405

11. Homoserine Dehydrogenase (rxn27932_c), EC 1.1.1.3
   NADP + L-Homoserine <-> NADPH + H+ + L-Aspartate4-semialdehyde  (cytosol)
   Genes: pdi:BDI_0261

12. Aspartate Kinase (rxn27724_c), EC 2.7.2.4
   L-Aspartate + ATP <-> ADP + 4-Phospho-L-aspartate  (cytosol)
   Genes: pdi:BDI_0261 or pdi:BDI_2021

13. L-O-Phosphoserine phosphohydrolase (rxn30983_c), EC 3.1.3.3
   phosphoserine + H2O -> Phosphate + L-Serine  (cytosol)
   Genes: pdi:BDI_1107 or pcat:Pcatena_05720

14. Cdp-Diacylglycerol:L-Serine 3-Phosphatidyltransferase (rxn06044_c), EC 2.7.8.8
   CDP-diacylglycerol + L-Serine <-> CMP + H+ + ps_BS  (cytosol)
   Genes: psyt:DSAG12_01630 or pdi:BDI_2569 or sand:H3309_10545

15. L-Serine Ammonia-Lyase (rxn32961_c), EC 4.2.1.13, 4.3.1.17, 4.3.1.19
   L-Serine -> NH3 + Pyruvate  (cytosol)
   Genes: pdi:BDI_1979 or pdi:BDI_1340

16. Tryptophan Synthase (rxn33994_c), EC 4.2.1.20
   L-Serine + Indoleglycerol phosphate <-> H2O + L-Tryptophan + Glyceraldehyde3-phosphate  (cytosol)
   Genes: pdi:BDI_3266 or parc:CI960_06900 or pdi:BDI_0586

17. R09800 (rxn16641_c), EC 3.5.4.44
   Ectoine + H2O <-> (2S)-2-acetamido-4-aminobutanoate  (cytosol)
   Genes: mam:Mesau_05393 or bbev:BBEV_1548

18. Phosphoglycerate Dehydrogenase (rxn31801_c), EC 1.1.1.95
   NAD + 3-Phosphoglycerate <-> 3-Phosphonooxypyruvate + NADH + H+  (cytosol)
   Genes: pdi:BDI_0506

19. 3Php Transaminase (rxn20630_c), EC 2.6.1.52
   2-Oxoglutarate + phosphoserine <-> L-Glutamate + 3-Phosphonooxypyruvate  (cytosol)
   Genes: pdi:BDI_0505

20. D-Glycerate Dehydrogenase (rxn27943_c), EC 1.1.1.26, 1.1.1.29, 1.1.1.81
   NAD + Glycerate <-> NADH + H+ + Hydroxypyruvate  (cytosol)
   Genes: parc:CI960_21030

21. Creatine amidinohydrolase (rxn01142_c), EC 3.5.3.3
   Creatine + H2O -> Sarcosine + Urea  (cytosol)
   Genes: sagu:CDO87_10985

22. O-Phospho-L-homoserine phospho-lyase (adding water) (rxn31088_c), EC 4.2.3.1, 4.2.99.2
   O-Phospho-L-homoserine + H2O -> Phosphate + L-Threonine  (cytosol)
   Genes: pdi:BDI_0259

23. L-serine dehydratase (rxn30143_c), EC 4.3.1.19
   L-Threonine -> NH3 + 2-Oxobutyrate  (cytosol)
   Genes: pdi:BDI_1979

Genes: pdi:BDI_3269, kci:CKCE_0405, pdi:BDI_1505, parc:CI960_05055, pdi:BDI_0690, psyh:D0S48_01245, pdi:BDI_3052, pdi:BDI_0261, pdi:BDI_2021, pdi:BDI_1107, pcat:Pcatena_05720, mam:Mesau_05393, bbev:BBEV_1548, psyt:DSAG12_01630, pdi:BDI_2569, sand:H3309_10545, pdi:BDI_1979, pdi:BDI_1340, pdi:BDI_1271, pdi:BDI_1237, pdi:BDI_0506, pdi:BDI_3266, parc:CI960_06900, pdi:BDI_0586, pdi:BDI_0505, fek:C1H87_02770, pdi:BDI_0467, parc:CI960_21030, sagu:CDO87_10985, pdi:BDI_0259